Carbohydrate-active enzymes of one genome, by CAZy family (locus or protein name [GenBank protein]).
Glycoside Hydrolases (GH) in 32 proteins; GlycosylTransferases (GT) in 30 proteins; Carbohydrate Esterases (CE) in 8 proteins; Auxiliary Activitys (AA) in 2 proteins; Carbohydrate-Binding Modules (CBM) in 19 proteins

GH1
  EEL30_12385 [QDX93029.1]
  EEL30_17880 [QDX93996.1]
  EEL30_25220 [QDX95299.1]
GH3
  EEL30_20440 [QDX94443.1]
GH4
  EEL30_22940 [QDX94889.1]
  EEL30_26660 [QDX95532.1]
GH13
  EEL30_11100 (TreC) [QDX92806.1]
GH18
  EEL30_09745 [QDX95725.1]
  EEL30_08805 [QDX92418.1]
  EEL30_09440 [QDX92526.1]
  EEL30_10160 [QDX92653.1]
GH18+CBM2
  EEL30_20320 [QDX94422.1]
GH23
  EEL30_10975 [QDX92783.1]
  EEL30_19820 (fragment) [QDX94331.1]
  EEL30_16775 [QDX93797.1]
  EEL30_17745 [QDX93972.1]
GH25
  EEL30_10980 (fragment) [QDX92784.1]
  EEL30_07225 (fragment) [QDX92180.1]
GH31
  EEL30_02745 [QDX91387.1]
GH38
  EEL30_14900 [QDX93462.1]
GH73
  EEL30_09145 [QDX92476.1]
  EEL30_15905 [QDX93652.1]
  EEL30_06695 [QDX92084.1]
  EEL30_24820 [QDX95237.1]
  EEL30_00820 [QDX91055.1]
GH84
  EEL30_12570 [QDX93063.1]
GH126
  EEL30_02255 [QDX91304.1]
GH170
  EEL30_26645 [QDX95529.1]
GH171
  EEL30_20445 [QDX95837.1]
GH171+CE4
  EEL30_09645 [QDX92562.1]
GT1
  EEL30_13650 [QDX93255.1]
  EEL30_23160 [QDX94929.1]
  EEL30_19035 [QDX94197.1]
GT2
  EEL30_02240 [QDX91301.1]
  EEL30_24915 [QDX95880.1]
  EEL30_17185 [QDX93876.1]
  EEL30_20900 [QDX94521.1]
  EEL30_16025 [QDX93669.1]
  EEL30_14015 [QDX93313.1]
  EEL30_24910 [QDX95255.1]
GT4
  EEL30_17035 (BshA) [QDX93848.1]
  EEL30_17195 [QDX93878.1]
  EEL30_11915 [QDX92951.1]
  EEL30_13685 [QDX93261.1]
  EEL30_17175 [QDX93874.1]
  EEL30_17125 [QDX93865.1]
GT26
  EEL30_04040 [QDX91610.1]
GT28
  EEL30_03290 [QDX91485.1]
  EEL30_06845 [QDX92108.1]
  EEL30_24495 (MurG) [QDX95174.1]
GT51
  EEL30_27205 [QDX95618.1]
  EEL30_01415 [QDX91165.1]
  EEL30_04435 [QDX91683.1]
  EEL30_09925 [QDX92612.1]
GT119
  EEL30_14780 (FtsW) [QDX93440.1]
  EEL30_24500 (SpovE) [QDX95175.1]
  EEL30_15125 [QDX93506.1]
  EEL30_12725 (RodA) [QDX93092.1]
GT121
  EEL30_11935 [QDX95750.1]
GTnc
  EEL30_11920 [QDX92952.1]
CE4
  EEL30_07270 (PdaB) [QDX92187.1]
  EEL30_07570 [QDX92226.1]
  EEL30_02665 [QDX91372.1]
  EEL30_23260 [QDX94946.1]
  EEL30_19630 [QDX94296.1]
CE9
  EEL30_17210 (NagA) [QDX93881.1]
CE14
  EEL30_17030 (Bshb1) [QDX93847.1]
AA10
  EEL30_11065 [QDX95739.1]
AA10+CBM5+CBM5
  EEL30_11070 [QDX92800.1]
CBM5+GH18
  EEL30_10560 [QDX92707.1]
CBM13
  EEL30_22595 [QDX94829.1]
  EEL30_04915 [QDX91766.1]
  EEL30_09520 [QDX92541.1]
CBM50
  EEL30_12810 (SafA) [QDX93107.1]
  EEL30_15850 [QDX93641.1]
  EEL30_26125 [QDX95442.1]
  EEL30_14240 [QDX93354.1]
  EEL30_05475 [QDX91863.1]
  EEL30_13220 [QDX93180.1]
  EEL30_23105 [QDX94920.1]
  EEL30_12630 [QDX93074.1]
  EEL30_22475 [QDX94808.1]
CBM50+CBM50
  EEL30_04315 [QDX91661.1]
  EEL30_04855 [QDX91758.1]
CBM50+CBM50+GH18
  EEL30_20390 [QDX94435.1]
CBM96
  EEL30_18115 [QDX94038.1]

This is Brevibacillus laterosporus 1821L.